Organism: Manihot esculenta
Source: MapMan bin assignment (MapMan store resource 540)

Mannan synthase activities (9):
LOC110602563 LOC110613319 LOC110615734 LOC110620183 LOC110620457 LOC110622621 LOC110624591 LOC110626608 manes.09g059800

Mannan accessory protein (2):
- LOC110602981 (protein MANNAN SYNTHESIS-RELATED 2)
- LOC110611462 (protein MANNAN SYNTHESIS-RELATED 2)

Galactoglucomannan galactosyltransferase (2):
LOC110627299, LOC110630251

MapMan bin: Cell wall organisation > hemicellulose > heteromannan > biosynthesis
Identifier: 21.2.3.1
Parent bin: Cell wall organisation > hemicellulose > heteromannan
Child terms with annotated genes: Cell wall organisation > hemicellulose > heteromannan > biosynthesis > mannan synthase activities (9); Cell wall organisation > hemicellulose > heteromannan > biosynthesis > mannan biosynthesis accessory protein (2); Cell wall organisation > hemicellulose > heteromannan > biosynthesis > galactoglucomannan galactosyltransferase (MUCI10) (2)
